# Protein modification > phosphorylation > protein aspartate phosphatase superfamily > FCP phosphatase families > subcluster H/CPL1-2 phosphatase

Organism: Salvia bowleyana
Source: MapMan bin assignment (PLAZA 5.0)

Genes assigned to this bin (3):
- SalBow5G3383
- SalBow7G4808
- SalBow8G5259

Identifier: 18.4.26.1.5
Parent bin: Protein modification > phosphorylation > protein aspartate phosphatase superfamily > FCP phosphatase families
